Organism: Mycobacterium ostraviense. Proteins placed by automatic annotation (unreviewed entries).

Member: ribonucleoside-diphosphate reductase (EC 1.17.4.1). Genes: A4G28_17400 (A0A163YI37), A4G28_21205 (A0A164EA05), A4G28_21220 (A0A164EA38)
  a 2'-deoxyribonucleoside 5'-diphosphate + [thioredoxin]-disulfide + H2O = a ribonucleoside 5'-diphosphate + [thioredoxin]-dithiol [RHEA:23252]

Pathway: DNA replication (genetic information processing) in Mycobacterium ostraviense.
